Organism: Burkholderia dolosa. Proteins placed by automatic annotation (unreviewed entries).

Member: aldose 1-epimerase (EC 5.1.3.3). Genes: I6K02_26335 (A0A892I7L3), I6K02_28770 (A0A892IDQ1)
  alpha-D-glucose = beta-D-glucose [RHEA:10264]

Pathway: hexose metabolism (carbohydrate metabolism) in Burkholderia dolosa.
